Organism: Populus trichocarpa
Source: PlantGSEA

Genes (1):
Potri.013G012000

Gene set: KEGG_PRE-MRNA-SPLICING_FACTOR_38A
pre-mRNA-splicing factor 38A
